Pathway: SNARE interactions in vesicular transport - Globicephala melas (long-finned pilot whale)
KEGG pathway gmf04130
Organism: Globicephala melas (long-finned pilot whale) (Eukaryotes > Animals > Mammals > Artiodactyla)
Genes are placed on KEGG's reference pathway by orthology. The organism may not use every step.
Class: Genetic Information Processing > Folding, sorting and degradation

[Interactions and regulation (reference wiring, genes placed by orthology)]
- VAMP1/VAMP2/VAMP3 activates the complex of SNAP23 + STX1A group (STX1A, STX3, STX2, STX1B, STX4).
- VAMP4 activates the complex of SNAP23 + STX1A group.
- VAMP4 activates the complex of STX16 + STX6 + VTI1A/VTI1B.
- YKT6 activates the complex of VTI1A/VTI1B + STX8 + STX7.
- BET1L/BET1 activates the complex of SEC22B + GOSR2 + STX5.
- SEC22B activates the complex of BNIP1 + USE1 + STX18.

[Genes]
- STX1A (115861060): (RefSeq) syntaxin-1A [K04560]
- STX3 (115848526): (RefSeq) syntaxin-3 isoform X1 [K08486]
- STX2 (115855161): (RefSeq) syntaxin-2 isoform X1 [K08486]
- STX1B (115861225): (RefSeq) syntaxin-1B [K08486]
- STX11 (115851367): (RefSeq) syntaxin-11 [K08487]
- STX19 (115855602): (RefSeq) syntaxin-19 [K08487]
- STX7 (115851442): (RefSeq) syntaxin-7 [K08488]
- STX16 (115844526): (RefSeq) syntaxin-16 isoform X1 [K08489]
- STX5 (115840622): (RefSeq) syntaxin-5 isoform X1 [K08490]
- STX17 (115838698): (RefSeq) syntaxin-17 [K08491]
- STX18 (115857272): (RefSeq) syntaxin-18 isoform X1 [K08492]
- VTI1A (115844947): (RefSeq) vesicle transport through interaction with t-SNAREs homolog 1A isoform X1 [K08493]
- VTI1B (115852427): (RefSeq) vesicle transport through interaction with t-SNAREs homolog 1B [K08493]
- GOSR1 (115856011): (RefSeq) Golgi SNAP receptor complex member 1 isoform X1 [K08495]
- GOSR2 (115849123): (RefSeq) Golgi SNAP receptor complex member 2 isoform X1 [K08496]
- BNIP1 (115838753): (RefSeq) vesicle transport protein SEC20 [K08497]
- STX6 (115847602): (RefSeq) syntaxin-6 isoform X1 [K08498]
- STX8 (115855828): (RefSeq) syntaxin-8 [K08501]
- BET1L (115849511): (RefSeq) BET1-like protein isoform X2 [K08504]
- BET1 (115853692): (RefSeq) BET1 homolog [K08504]
- USE1 (115865418): (RefSeq) vesicle transport protein USE1 [K08507]
- SNAP23 (115845167): (RefSeq) synaptosomal-associated protein 23 [K08508]
- SNAP29 (115841919): (RefSeq) synaptosomal-associated protein 29 isoform X1 [K08509]
- VAMP1 (115841044): (RefSeq) vesicle-associated membrane protein 1 [K08510]
- VAMP8 (115842503): (RefSeq) vesicle-associated membrane protein 8 [K08512]
- VAMP4 (115863049): (RefSeq) vesicle-associated membrane protein 4 [K08513]
- VAMP5 (115842502): (RefSeq) vesicle-associated membrane protein 5 [K08514]
- VAMP7 (115849198): (RefSeq) vesicle-associated membrane protein 7 [K08515]
- 115864380: uncharacterized protein [K08515]
- YKT6 (115860937): (RefSeq) synaptobrevin homolog YKT6 isoform X2 [K08516]
- SEC22B (115859836): (RefSeq) vesicle-trafficking protein SEC22b [K08517]
- STX4 (115861226): (RefSeq) syntaxin-4 isoform X3 [K13502]
- VAMP2 (115855854): (RefSeq) vesicle-associated membrane protein 2 [K13504]
- VAMP3 (115865200): (RefSeq) vesicle-associated membrane protein 3 [K13505]
